# Nutrient uptake > nitrogen assimilation > ammonium assimilation > glutamine synthetase activities

Organism: Saccharum spontaneum
Source: MapMan bin assignment (PLAZA 5.0)

Nutrient uptake > nitrogen assimilation > ammonium assimilation > glutamine synthetase activities > cytosolic glutamine synthetase (GLN1) (9):
Sspon.01G0026870-1A Sspon.01G0007760-1P Sspon.01G0026870-2D Sspon.01G0007760-3D Sspon.04G0004050-3C Sspon.04G0004050-4D Sspon.04G0004050-2B Sspon.04G0004050-1A Sspon.01G0007760-1A

Nutrient uptake > nitrogen assimilation > ammonium assimilation > glutamine synthetase activities > plastidial glutamine synthetase (GLN2) (2):
- Sspon.05G0021990-2C
- Sspon.05G0021990-1B

Identifier: 25.1.4.1
Parent bin: Nutrient uptake > nitrogen assimilation > ammonium assimilation
Child terms with annotated genes: Nutrient uptake > nitrogen assimilation > ammonium assimilation > glutamine synthetase activities > cytosolic glutamine synthetase (GLN1) (9); Nutrient uptake > nitrogen assimilation > ammonium assimilation > glutamine synthetase activities > plastidial glutamine synthetase (GLN2) (2)
